# External stimuli response > drought > stomatal closure signalling > calcium sensor (CAS)

Organism: Malus domestica
Source: MapMan bin assignment (PLAZA 5.0)

Genes assigned to this bin (2):
- MD06G1208600
- MD14G1219000

Identifier: 26.5.1.2
Parent bin: External stimuli response > drought > stomatal closure signalling
